Hedgehog signaling pathway - fly - Polyodon spathula (Mississippi paddlefish)
KEGG pathway pspa04341
Organism: Polyodon spathula (Mississippi paddlefish) (Eukaryotes > Animals > Fishes > other Actinopterygii)
Projected from a reference pathway through KEGG orthologs, so not all of it need apply to this organism.
Class: Environmental Information Processing > Signal transduction

[Interactions and regulation (reference wiring, genes placed by orthology)]
* stk36 inhibits sufu/121325793 [SUFU].
* 121296931 [GRK4_5_6] group (121296931 [GRK4_5_6], 121324752 [GRK4_5_6], 121325075 [GRK4_5_6], 121325156 [GRK4_5_6], 121330478 [GRK4_5_6]) activates 121318376 [SMO]/121319725 [SMO] by phosphorylation.
* 121310175 [PKA]/121326749 [PKA]/121331016 [PKA] activates 121318376 [SMO]/121319725 [SMO] by phosphorylation.
* 121296946 [CSNK1A] group (121296946 [CSNK1A], 121324387 [CSNK1A], 121294818 [CSNK1G], 121299010 [CSNK1G], 121301288 [CSNK1G], 121302445 [CSNK1G], 121315491 [CSNK1G], 121306147 [CSNK1E]) activates 121318376 [SMO]/121319725 [SMO] by phosphorylation.

[Genes]
* gsk3ba (121320753): glycogen synthase kinase-3 beta isoform X1 [K03083; EC 2.7.11.26]
* 121327778: glycogen synthase kinase-3 beta-like isoform X1 [K03083; EC 2.7.11.26]
* 121297582: S-phase kinase-associated protein 1 [K03094]
* 121324310: S-phase kinase-associated protein 1-like [K03094]
* 121312791: cullin-1 isoform X1 [K03347]
* 121314253: cullin-1 isoform X1 [K03347]
* 121297128: F-box/WD repeat-containing protein 11-like isoform X1 [K03362]
* 121321847: beta-TrCP isoform X1 [K03362]
* 121324395: F-box/WD repeat-containing protein 11 isoform X1 [K03362]
* 121326084: beta-TrCP-like isoform X1 [K03362]
* rbx1 (121306188): E3 ubiquitin-protein ligase RBX1 [K03868; EC 2.3.2.32]
* 121323285: cullin-3 [K03869]
* 121326760: cullin-3 [K03869]
* 121310175: cAMP-dependent protein kinase catalytic subunit alpha isoform X1 [K04345; EC 2.7.11.11]
* 121326749: cAMP-dependent protein kinase catalytic subunit beta isoform X1 [K04345; EC 2.7.11.11]
* 121331016: cAMP-dependent protein kinase catalytic subunit beta-like isoform X1 [K04345; EC 2.7.11.11]
* 121324802: bone morphogenetic protein 4-like isoform X1 [K04662]
* 121330351: bone morphogenetic protein 4-like [K04662]
* 121295547: E3 ubiquitin-protein ligase SMURF2 isoform X1 [K04678; EC 2.3.2.26]
* 121296358: E3 ubiquitin-protein ligase SMURF2-like isoform X1 [K04678; EC 2.3.2.26]
* 121300858: LOW QUALITY PROTEIN: E3 ubiquitin-protein ligase SMURF1-like [K04678; EC 2.3.2.26]
* 121330930: E3 ubiquitin-protein ligase SMURF1 isoform X1 [K04678; EC 2.3.2.26]
* 121318376: smoothened homolog [K06226]
* 121319725: smoothened homolog [K06226]
* stk36 (121309390): serine/threonine-protein kinase 36 isoform X1 [K06228; EC 2.7.11.1]
* sufu (121321686): suppressor of fused [K06229]
* 121325793: suppressor of fused [K06229]
* 121296931: G protein-coupled receptor kinase 6-like isoform X1 [K08291; EC 2.7.11.16]
* 121324752: G protein-coupled receptor kinase 6-like isoform X1 [K08291; EC 2.7.11.16]
* 121325075: G protein-coupled receptor kinase 4-like isoform X1 [K08291; EC 2.7.11.16]
* 121325156: G protein-coupled receptor kinase 5-like isoform X1 [K08291; EC 2.7.11.16]
* 121330478: G protein-coupled receptor kinase 4-like [K08291; EC 2.7.11.16]
* 121296946: casein kinase I-like isoform X1 [K08957; EC 2.7.11.1]
* 121324387: casein kinase I isoform X1 [K08957; EC 2.7.11.1]
* 121294818: casein kinase I isoform X1 [K08958; EC 2.7.11.1]
* 121299010: casein kinase I isoform X1 [K08958; EC 2.7.11.1]
* 121301288: casein kinase I isoform X1 [K08958; EC 2.7.11.1]
* 121302445: casein kinase I isoform X1 [K08958; EC 2.7.11.1]
* 121315491: casein kinase I-like isoform X1 [K08958; EC 2.7.11.1]
* 121306147: casein kinase I [K08960; EC 2.7.11.1]
* 121308079: homeobox protein engrailed-2b-like [K09319]
* 121313783: homeobox protein engrailed-2b-like [K09319]
* 121322012: homeobox protein engrailed-1-B-like [K09319]
* 121323525: homeobox protein engrailed-1-B-like [K09319]
* 121301838: speckle-type POZ protein-like [K10523]
* 121322316: speckle-type POZ protein-like B [K10523]
* 121323123: speckle-type POZ protein-like A isoform X1 [K10523]
* 121324138: speckle-type POZ protein [K10523]
* 121330348: kelch repeat and BTB domain-containing protein 4-like [K10523]
* hhat (121317296): protein-cysteine N-palmitoyltransferase HHAT [K24678; EC 2.3.1.-]
* 121315947: protein dispatched homolog 1-like [K24680]
* 121317075: protein dispatched homolog 1-like [K24680]
